# Amino acid metabolism > serine group amino acid biosynthesis > non-photorespiratory serine > phosphoserine phosphatase

Organism: Spirodela polyrhiza
Source: MapMan bin assignment (MapMan store resource 545)

Genes assigned to this bin (1):
- spipo7g0052700

Identifier: 4.4.1.3
Parent bin: Amino acid metabolism > serine group amino acid biosynthesis > non-photorespiratory serine
